One subsystem of Minicystis-rosea (paromita98/RECONSTRUCTION-OF-GENOME-SCALE-METABOLIC-MODEL), a genome-scale metabolic model of Minicystis rosea: 10 reactions and 3 genes.

reaction | equation | compartment | EC | gene rule | PMID
L-Leucine:2-oxoglutarate aminotransferase | 2-Oxoglutarate + L-Leucine ⇌ L-Glutamate + 4MOP | cytosol | 2.6.1.42 | - | -
L-Valine:2-oxoglutarate aminotransferase | 2-Oxoglutarate + L-Valine ⇌ L-Glutamate + 3-Methyl-2-oxobutanoate | cytosol | 2.6.1.42 | - | -
L-Isoleucine:2-oxoglutarate aminotransferase | 2-Oxoglutarate + L-Isoleucine ⇌ L-Glutamate + 3MOP | cytosol | 2.6.1.42 | - | -
pyruvate:pyruvate acetaldehydetransferase (decarboxylating) | 2 Pyruvate + H+ → CO2 + ALCTT | cytosol | 2.2.1.6, 4.1.3.18 | NZ_CP016211_1_3963416_3965014 or NZ_CP016211_1_9022750_9021158 | -
2-Acetolactate pyruvate-lyase (carboxylating) | ALCTT + TPP ⇌ Pyruvate + 2-Hydroxyethyl-ThPP | cytosol | 2.2.1.6, 4.1.3.18 | NZ_CP016211_1_3963416_3965014 or NZ_CP016211_1_9022750_9021158 | -
pyruvate:thiamin diphosphate acetaldehydetransferase (decarboxylating) | Pyruvate + H+ + TPP → CO2 + 2-Hydroxyethyl-ThPP | cytosol | 2.2.1.6, 4.1.3.18 | NZ_CP016211_1_260773_261744 and (NZ_CP016211_1_3963416_3965014 or NZ_CP016211_1_9022750_9021158) | -
(S)-2-Aceto-2-hydroxybutanoate pyruvate-lyase (carboxylating) | 2-Hydroxyethyl-ThPP + 2-Oxobutyrate ⇌ TPP + 2-Aceto-2-hydroxybutanoate | cytosol | 2.2.1.6, 4.1.3.18 | NZ_CP016211_1_3963416_3965014 or NZ_CP016211_1_9022750_9021158 | -
(S)-2-Acetolactate pyruvate-lyase (carboxylating) | TPP + (2S)-2-hydroxy-2-methyl-3-oxobutanoate ⇌ Pyruvate + 2-Hydroxyethyl-ThPP | cytosol | 2.2.1.6, 4.1.3.18 | NZ_CP016211_1_3963416_3965014 or NZ_CP016211_1_9022750_9021158 | -
pyruvate:2-oxobutanoate acetaldehydetransferase (decarboxylating) | Pyruvate + H+ + 2-Oxobutyrate → CO2 + 2-Aceto-2-hydroxybutanoate | cytosol | 2.2.1.6, 4.1.3.18 | NZ_CP016211_1_3963416_3965014 or NZ_CP016211_1_9022750_9021158 | -
pyruvate:pyruvate acetaldehydetransferase (decarboxylating) | 2 Pyruvate + H+ → CO2 + (2S)-2-hydroxy-2-methyl-3-oxobutanoate | cytosol | 2.2.1.6, 4.1.3.18 | NZ_CP016211_1_3963416_3965014 or NZ_CP016211_1_9022750_9021158 | -

Genes: NZ_CP016211_1_3963416_3965014, NZ_CP016211_1_9022750_9021158, NZ_CP016211_1_260773_261744

Subsystem: L-valine biosynthesis